menaquinol-4 biosynthesis I in Roseitalea porphyridii
Subsystem of Roseitalea-porphyridii (paromita98/RECONSTRUCTION-OF-GENOME-SCALE-METABOLIC-MODEL), a genome-scale metabolic model of Roseitalea porphyridii. It holds 3 reactions and 1 gene.

1. rxn04674 (rxn04674_c0), EC 2.1.1.163
   S-Adenosyl-L-methionine + Demethylphylloquinone → H+ + S-Adenosyl-homocysteine + Vitamin K1  (cytosol)
   Genes: NZ_CP036532_1_336396_335626

2. S-adenosylmethione:2-demthylmenaquinole methyltransferase (menaquinone 8) (rxn08130_c0), EC 2.1.1.163
   S-Adenosyl-L-methionine + 2-Demethylmenaquinol 8 → H+ + S-Adenosyl-homocysteine + Menaquinol 8  (cytosol)
   Genes: NZ_CP036532_1_336396_335626

3. RXN-9220 (rxn25456_c0), EC 2.1.1.163
   S-Adenosyl-L-methionine + 2-[(2E,6E,10E,14E,18E)-3,7,11,15,19,23-hexamethyltetracosa-2,6,10,14,18,22-hexaen-1-yl]naphthalene-1,4-diol → H+ + S-Adenosyl-homocysteine + Menaquinol6  (cytosol)
   Genes: NZ_CP036532_1_336396_335626